Organism: Aureimonas jatrophae. Proteins placed by automatic annotation (unreviewed entries).

Member: phosphogluconate dehydratase (EC 4.2.1.12). Genes: edd (SAMN05192530_10921, A0A1H0L2Z8)
  6-phospho-D-gluconate = 2-dehydro-3-deoxy-6-phospho-D-gluconate + H2O [RHEA:17277]

Pathway: Entner-Doudoroff pathway (carbohydrate metabolism) in Aureimonas jatrophae.
